# Peinf101Scf00491g05013 targets (part 1 of 2)

Organism: Petunia inflata
Source: PlantRegMap
Method: promoter scan with the factor's binding motif, no further support

Genes with the motif in their promoter (2085):
Peinf101Scf04380g00048, Peinf101Scf01380g01034, Peinf101Scf00753g13021, Peinf101Scf02896g01033, Peinf101Scf00962g16031, Peinf101Scf00234g01005, Peinf101Scf01688g02004, Peinf101Scf01380g02032, Peinf101Scf01853g03001, Peinf101Scf00042g04004, Peinf101Scf01317g11020, Peinf101Scf02259g00015, Peinf101Scf01192g09021, Peinf101Scf00670g05019, Peinf101Scf00198g02010, Peinf101Scf01203g11017, Peinf101Scf01271g01031, Peinf101Scf00049g04021, Peinf101Scf00262g04014, Peinf101Scf15165g00007, Peinf101Scf00879g03016, Peinf101Scf03039g05011, Peinf101Scf03679g01019, Peinf101Scf01275g01010, Peinf101Scf00461g07002,
Peinf101Scf00236g26001, Peinf101Scf00594g14027, Peinf101Scf00073g12019, Peinf101Scf00400g00006, Peinf101Scf00850g05006, Peinf101Scf05738g00036, Peinf101Scf00931g03017, Peinf101Scf00405g19025, Peinf101Scf01786g06020, Peinf101Scf00680g03021, Peinf101Scf01317g06027, Peinf101Scf00078g04018, Peinf101Scf08776g00017, Peinf101Scf00734g06016, Peinf101Scf02339g00005, Peinf101Scf00055g16010, Peinf101Scf01767g01056, Peinf101Scf02199g01016, Peinf101Scf00306g06009, Peinf101Scf03025g00022, Peinf101Scf01482g15035, Peinf101Scf00713g08006, Peinf101Scf00025g00021, Peinf101Scf00911g02011, Peinf101Scf00364g09016,
Peinf101Scf00101g05058, Peinf101Scf00067g14007, Peinf101Scf00873g00019, Peinf101Scf01186g07019, Peinf101Scf00303g09004, Peinf101Scf02502g04056, Peinf101Scf01853g07007, Peinf101Scf01482g01003, Peinf101Scf03679g05014, Peinf101Scf00559g17001, Peinf101Scf04349g00004, Peinf101Scf00782g10026, Peinf101Scf03039g03004, Peinf101Scf00055g11005, Peinf101Scf00471g06010, Peinf101Scf00229g11020, Peinf101Scf00411g00034, Peinf101Scf03456g00005, Peinf101Scf00962g23034, Peinf101Scf01267g01040, Peinf101Scf00116g06003, Peinf101Scf00918g05023, Peinf101Scf01200g09011, Peinf101Scf00870g01016, Peinf101Scf01117g04020,
Peinf101Scf00140g29010, Peinf101Scf01671g00001, Peinf101Scf00493g00004, Peinf101Scf01303g00002, Peinf101Scf03747g00012, Peinf101Scf00248t02001, Peinf101Scf03888g00009, Peinf101Scf01199g04009, Peinf101Scf01482g09021, Peinf101Scf01018g03002, Peinf101Scf00436g02025, Peinf101Scf00630g10003, Peinf101Scf00756g05047, Peinf101Ctg13538960g00001, Peinf101Scf01844g05014, Peinf101Scf00990g02020, Peinf101Scf00458g03023, Peinf101Scf04746g00008, Peinf101Scf02570g00006, Peinf101Scf00049g11026, Peinf101Scf01577g05001, Peinf101Scf02974g01016, Peinf101Scf02707g00032, Peinf101Scf00055g13017, Peinf101Scf00820g01004,
Peinf101Scf00197g03012, Peinf101Scf01633g04036, Peinf101Scf03867g00012, Peinf101Scf00304g22002, Peinf101Scf02206g05019, Peinf101Scf01452g14036, Peinf101Scf00522g04021, Peinf101Scf00500g07001, Peinf101Scf08416g00008, Peinf101Scf00765g07027, Peinf101Scf02573g01018, Peinf101Scf01533g01006, Peinf101Scf00515g18003, Peinf101Scf01329g05010, Peinf101Scf01251g04005, Peinf101Scf00176g06018, Peinf101Scf01271g04030, Peinf101Scf00023g00001, Peinf101Scf01110g04016, Peinf101Scf01035g04018, Peinf101Scf00620g03018, Peinf101Scf01353g02041, Peinf101Scf00168g03009, Peinf101Scf01169g01018, Peinf101Scf04380g00034,
Peinf101Scf01200g09019, Peinf101Scf00159g10014, Peinf101Scf00107g04022, Peinf101Scf01282g02029, Peinf101Ctg13808738g00006, Peinf101Scf07151g00001, Peinf101Scf00236g09005, Peinf101Scf01164g07013, Peinf101Scf00197g20004, Peinf101Scf00153g00012, Peinf101Scf03742g00007, Peinf101Scf01142g04029, Peinf101Scf02292g00004, Peinf101Scf00889g03031, Peinf101Scf00112g04004, Peinf101Scf00342g12012, Peinf101Scf00962g16028, Peinf101Scf04429g00010, Peinf101Scf00652g00016, Peinf101Scf01234g02016, Peinf101Scf05157g00019, Peinf101Scf00071g10009, Peinf101Scf01605g07010, Peinf101Scf01093g07008, Peinf101Scf01427g01020,
Peinf101Scf00150g09001, Peinf101Scf00244g06027, Peinf101Scf00500g16043, Peinf101Scf00250g02055, Peinf101Scf02514g00005, Peinf101Scf00224g05001, Peinf101Scf00284g02012, Peinf101Scf00982g00003, Peinf101Scf00122g03001, Peinf101Scf00415g09004, Peinf101Scf00236g09003, Peinf101Scf01368g06023, Peinf101Scf00386g07018, Peinf101Scf00100g07007, Peinf101Scf00421g32002, Peinf101Scf00085g09001, Peinf101Scf03806g00041, Peinf101Scf02109g00004, Peinf101Scf01329g11017, Peinf101Scf02759g01003, Peinf101Scf01674g02025, Peinf101Scf09831g00008, Peinf101Scf06610g00035, Peinf101Scf01180g09048, Peinf101Scf00723g07001,
Peinf101Scf00289g11005, Peinf101Scf00197g28022, Peinf101Scf00094g00005, Peinf101Scf02681g00018, Peinf101Scf00335g00001, Peinf101Scf01518g00018, Peinf101Scf00175g00002, Peinf101Scf02778g00033, Peinf101Scf00332g00005, Peinf101Scf01958g00009, Peinf101Scf00028g01014, Peinf101Scf01889g07050, Peinf101Scf02701g01018, Peinf101Scf00674g06005, Peinf101Scf01775g02039, Peinf101Scf01279g02012, Peinf101Scf01844g05011, Peinf101Scf08861g00008, Peinf101Scf01452g01027, Peinf101Scf00442g00004, Peinf101Scf02008g05046, Peinf101Scf00445g20017, Peinf101Scf01748g00023, Peinf101Scf02040g00020, Peinf101Scf04561g00035,
Peinf101Scf05604g00013, Peinf101Scf00567g05016, Peinf101Scf00011g05007, Peinf101Scf00317g05004, Peinf101Scf00942g01006, Peinf101Scf00889g10035, Peinf101Scf00339g00010, Peinf101Scf00665g07012, Peinf101Scf00791g06002, Peinf101Scf00610g10016, Peinf101Scf02501g01025, Peinf101Scf00974g09001, Peinf101Scf00001g21026, Peinf101Scf00443g05012, Peinf101Scf01192g07030, Peinf101Scf02717g00006, Peinf101Scf00930g12016, Peinf101Scf00835g09025, Peinf101Scf00811g00051, Peinf101Scf05042g00001, Peinf101Scf00197g12034, Peinf101Scf00175g20004, Peinf101Scf00150g02015, Peinf101Scf01234g04007, Peinf101Scf01427g01009,
Peinf101Scf01154g02017, Peinf101Scf00107g10003, Peinf101Scf03526g04037, Peinf101Scf00962g14013, Peinf101Scf00167g02002, Peinf101Scf00594g14032, Peinf101Scf01380g03015, Peinf101Scf14071g00004, Peinf101Scf02263g04022, Peinf101Scf01294g04007, Peinf101Scf00107g08016, Peinf101Scf00197g23011, Peinf101Scf00347g10005, Peinf101Scf03221g00019, Peinf101Scf00487g01007, Peinf101Scf01186g06026, Peinf101Scf00347g00008, Peinf101Scf00889g18035, Peinf101Scf00889g20027, Peinf101Scf00930g02016, Peinf101Scf00038g02009, Peinf101Scf02631g03011, Peinf101Scf00197g09023, Peinf101Scf00239g14002, Peinf101Scf03942g00008,
Peinf101Scf00682g01011, Peinf101Scf00797g02006, Peinf101Scf01853g07011, Peinf101Scf02661g00019, Peinf101Scf01889g11042, Peinf101Scf01706g01004, Peinf101Scf00057g09001, Peinf101Scf00661g04007, Peinf101Scf00197g10021, Peinf101Scf00471g04002, Peinf101Scf04519g00004, Peinf101Scf00959g08016, Peinf101Scf00408g04003, Peinf101Scf00060g09020, Peinf101Scf01022g08006, Peinf101Scf00254g05020, Peinf101Scf02569g04023, Peinf101Scf00199g19020, Peinf101Scf00540g08061, Peinf101Scf00146g14032, Peinf101Scf00901g04011, Peinf101Scf00680g03022, Peinf101Scf01406g00009, Peinf101Ctg13483096g00001, Peinf101Ctg13786836g00003,
Peinf101Scf02160g05012, Peinf101Scf00719g02019, Peinf101Scf01940g00007, Peinf101Scf00019g01031, Peinf101Scf00955g01003, Peinf101Scf01436g06017, Peinf101Scf01894g00003, Peinf101Scf03994g03026, Peinf101Scf03193g00008, Peinf101Scf01380g04018, Peinf101Scf00146g05033, Peinf101Scf01186g01021, Peinf101Scf06747g00018, Peinf101Scf05294g00001, Peinf101Scf02142g00002, Peinf101Scf00370g09001, Peinf101Scf00055g16007, Peinf101Scf01961g01032, Peinf101Scf01234g08031, Peinf101Scf00864g00008, Peinf101Scf05543g00007, Peinf101Scf00604g00011, Peinf101Scf07265g00018, Peinf101Scf00269g04015, Peinf101Scf01438g02014,
Peinf101Scf00888g04014, Peinf101Scf00909g00003, Peinf101Scf00784g02019, Peinf101Scf01035g03022, Peinf101Scf00019g04004, Peinf101Scf00357g11022, Peinf101Scf01741g05005, Peinf101Ctg13260148g00001, Peinf101Scf02786g01029, Peinf101Scf03927g00004, Peinf101Scf01539g00007, Peinf101Scf00664g01019, Peinf101Scf00657g05018, Peinf101Scf02046g00011, Peinf101Scf02918g01043, Peinf101Scf00198g01014, Peinf101Scf00200g07019, Peinf101Scf01061g02010, Peinf101Scf00122g03025, Peinf101Scf00896g03004, Peinf101Scf02318g06041, Peinf101Scf02332g02001, Peinf101Scf00650g29060, Peinf101Scf00835g06027, Peinf101Scf01939g00008,
Peinf101Scf01648g01012, Peinf101Scf00500g10039, Peinf101Scf00403g11013, Peinf101Scf02102g00011, Peinf101Scf01969g03028, Peinf101Scf00887g05037, Peinf101Scf01166g06028, Peinf101Scf01262g01022, Peinf101Scf00641g01033, Peinf101Scf00797g11017, Peinf101Scf01969g05046, Peinf101Scf01962g00003, Peinf101Scf00567g04005, Peinf101Scf00791g13005, Peinf101Scf00586g10024, Peinf101Scf00416g07001, Peinf101Scf00146g05011, Peinf101Scf01183g00032, Peinf101Scf00317g04002, Peinf101Scf00772g02013, Peinf101Scf01495g00040, Peinf101Scf00506g01021, Peinf101Scf00832g03004, Peinf101Scf03275g01009, Peinf101Scf01218g02009,
Peinf101Scf01043g05003, Peinf101Scf01645g01026, Peinf101Scf02347g01026, Peinf101Scf04403g01015, Peinf101Scf05095g00009, Peinf101Scf01611g02010, Peinf101Scf00171g00014, Peinf101Scf00391g01012, Peinf101Scf00092g03019, Peinf101Scf06960g00009, Peinf101Scf00713g10018, Peinf101Scf00835g09002, Peinf101Scf00882g02017, Peinf101Scf00211g01010, Peinf101Scf03371g00023, Peinf101Scf00606g07017, Peinf101Scf01123g06009, Peinf101Scf01154g04007, Peinf101Scf00032g04019, Peinf101Scf00357g09025, Peinf101Scf00251g23013, Peinf101Scf00336g16012, Peinf101Scf00925g16012, Peinf101Scf00277g13018, Peinf101Scf00820g01030,
Peinf101Scf00457g09032, Peinf101Scf03526g00018, Peinf101Scf01427g06001, Peinf101Scf01533g01032, Peinf101Scf03556g00037, Peinf101Scf00570g03004, Peinf101Scf00544g03017, Peinf101Scf00073g02033, Peinf101Scf00733g05002, Peinf101Scf00039g01005, Peinf101Scf01652g00020, Peinf101Scf00567g05014, Peinf101Scf01468g01019, Peinf101Scf00107g05025, Peinf101Scf00665g01001, Peinf101Scf01482g14032, Peinf101Scf00346g18007, Peinf101Scf01384g00004, Peinf101Scf00053g05012, Peinf101Scf00716g03007, Peinf101Scf01145g06002, Peinf101Scf00249g07002, Peinf101Scf11271g00005, Peinf101Scf00040g04011, Peinf101Scf00792g00016,
Peinf101Scf00167g07015, Peinf101Scf00883g13004, Peinf101Scf00318g14016, Peinf101Scf01278g09059, Peinf101Scf00594g19023, Peinf101Scf01833g01006, Peinf101Scf00984g03007, Peinf101Scf00652g11003, Peinf101Ctg13455094g00001, Peinf101Scf01632g02016, Peinf101Scf02321g00005, Peinf101Scf00967g08014, Peinf101Scf00321g01018, Peinf101Scf01222g01013, Peinf101Scf01436g01032, Peinf101Scf00487g15003, Peinf101Scf00150g09035, Peinf101Scf01154g03028, Peinf101Scf02279g04048, Peinf101Scf02361g00034, Peinf101Scf02892g00025, Peinf101Scf00657g03026, Peinf101Scf01775g01031, Peinf101Scf00181g13011, Peinf101Scf05095g01043,
Peinf101Scf00999g03048, Peinf101Scf01022g00007, Peinf101Scf00728g05036, Peinf101Scf00789g00021, Peinf101Scf00713g02006, Peinf101Scf00471g10015, Peinf101Scf00197g12005, Peinf101Scf00416g23029, Peinf101Scf01192g08034, Peinf101Scf00590g12018, Peinf101Scf01192g02040, Peinf101Scf00070g03001, Peinf101Scf02332g00021, Peinf101Scf01142g01027, Peinf101Scf02234g00030, Peinf101Scf01393g00009, Peinf101Scf02246g01012, Peinf101Scf01820g01005, Peinf101Scf00055g05019, Peinf101Scf00578g00005, Peinf101Scf00039g18008, Peinf101Scf02200g00008, Peinf101Scf00677g05009, Peinf101Scf07326g00024, Peinf101Scf00411g00041,
Peinf101Scf00187g03019, Peinf101Scf07720g00003, Peinf101Scf00475g22010, Peinf101Ctg13618058g00001, Peinf101Scf02318g05034, Peinf101Scf00076g02016, Peinf101Scf04562g00028, Peinf101Scf01648g00020, Peinf101Scf00249g07024, Peinf101Scf02979g00028, Peinf101Scf00076g02017, Peinf101Scf00236t27001, Peinf101Scf02160g00007, Peinf101Scf01738g07014, Peinf101Scf00692g16008, Peinf101Scf00363g06021, Peinf101Scf02707g01029, Peinf101Scf01519g03010, Peinf101Scf00395g00038, Peinf101Scf00239g06007, Peinf101Scf00594g14036, Peinf101Scf01175g05005, Peinf101Scf05179g00018, Peinf101Scf00544g01020, Peinf101Scf03171g00023,
Peinf101Scf01241g11011, Peinf101Scf00527g16002, Peinf101Scf03671g00012, Peinf101Scf00517g00023, Peinf101Scf00782g04004, Peinf101Scf00437g14015, Peinf101Scf01226g00006, Peinf101Scf00395g02034, Peinf101Scf00962g01036, Peinf101Scf00774g04004, Peinf101Scf00395g04029, Peinf101Scf00782g16003, Peinf101Scf00816g06004, Peinf101Scf01126g02029, Peinf101Ctg13674563g00001, Peinf101Scf02382g08035, Peinf101Scf00664g13023, Peinf101Scf00013g11016, Peinf101Scf00493g00030, Peinf101Scf02569g03020, Peinf101Scf01284g00002, Peinf101Scf00549g05025, Peinf101Scf00968g01016, Peinf101Scf00468g02025, Peinf101Scf00791g12003,
Peinf101Scf00441g04005, Peinf101Scf01164g10011, Peinf101Scf00527g02006, Peinf101Scf00665g02030, Peinf101Scf01077g17027, Peinf101Scf00564g11008, Peinf101Scf01055g00007, Peinf101Scf00231g22020, Peinf101Scf00506g07003, Peinf101Scf00468g05006, Peinf101Scf00122g04022, Peinf101Scf00765g03002, Peinf101Scf00661g01001, Peinf101Scf00717g00005, Peinf101Scf00175g16025, Peinf101Scf00168g05017, Peinf101Scf00421g00001, Peinf101Scf00255g00015, Peinf101Scf00049g04032, Peinf101Scf00395g03031, Peinf101Scf00392g01004, Peinf101Scf00698g02035, Peinf101Scf02148g00001, Peinf101Scf00019g18005, Peinf101Scf08797g00004,
Peinf101Scf01794g05031, Peinf101Scf00310g00007, Peinf101Scf00230g02024, Peinf101Scf00148g02010, Peinf101Scf00471g18005, Peinf101Scf00146g12032, Peinf101Scf14049g00003, Peinf101Scf00906g09012, Peinf101Scf01292g02021, Peinf101Scf00267g06001, Peinf101Scf04269g00014, Peinf101Scf00116g07014, Peinf101Scf00231g09013, Peinf101Scf03322g00010, Peinf101Scf00471g11024, Peinf101Scf01593g04008, Peinf101Scf00204g03009, Peinf101Scf00930g11010, Peinf101Scf10870g00002, Peinf101Scf01177g05010, Peinf101Scf01632g00029, Peinf101Scf00961g01002, Peinf101Scf01347g01003, Peinf101Ctg13657113g00003, Peinf101Scf04011g00020,
Peinf101Scf00906g10018, Peinf101Scf00731g01039, Peinf101Scf00748g00022, Peinf101Scf01642g01024, Peinf101Scf00146g15038, Peinf101Scf00001g16018, Peinf101Scf00735g03003, Peinf101Scf00100g27008, Peinf101Scf00428g02007, Peinf101Scf00537g16005, Peinf101Scf00465g03029, Peinf101Scf02602g02017, Peinf101Scf01025g00002, Peinf101Scf00872g10024, Peinf101Scf00470g05025, Peinf101Scf01182g01007, Peinf101Scf00809g06022, Peinf101Scf03526g04040, Peinf101Scf01889g05037, Peinf101Scf00985g08018, Peinf101Scf00437g06012, Peinf101Scf00107g05008, Peinf101Scf01605g09008, Peinf101Scf01192g05023, Peinf101Scf00471g16029,
Peinf101Scf00149g00010, Peinf101Scf00160g14008, Peinf101Scf02610g00002, Peinf101Scf01203g11016, Peinf101Scf15340g00004, Peinf101Scf00118g00003, Peinf101Scf02793g00019, Peinf101Scf01632g07012, Peinf101Scf01479g00012, Peinf101Scf00255g04035, Peinf101Scf02053g00008, Peinf101Scf00177g02022, Peinf101Scf01186g02021, Peinf101Scf01389g03005, Peinf101Scf00500g04024, Peinf101Scf01005g00002, Peinf101Scf00086g06015, Peinf101Scf03546g00024, Peinf101Scf00039g06011, Peinf101Scf01468g00003, Peinf101Scf00962g25029, Peinf101Scf05577g00074, Peinf101Scf00675g07017, Peinf101Scf01633g01027, Peinf101Scf00464g02010,
Peinf101Scf00094g01017, Peinf101Scf02206g06008, Peinf101Scf00039t13001, Peinf101Scf00084g06010, Peinf101Scf00011g01021, Peinf101Scf00995g01001, Peinf101Scf00559g14003, Peinf101Scf00540g05026, Peinf101Scf03236g00010, Peinf101Scf00049g05012, Peinf101Scf01427g07009, Peinf101Scf01145g02003, Peinf101Scf04211g00004, Peinf101Scf02318g08037, Peinf101Scf00736g23017, Peinf101Scf01633g03026, Peinf101Scf00120g11015, Peinf101Scf02365g00016, Peinf101Scf00926g07009, Peinf101Scf00791g01030, Peinf101Scf00058g00006, Peinf101Scf06078g00004, Peinf101Scf00567g02054, Peinf101Scf01142g08057, Peinf101Scf00244g09018,
Peinf101Scf00906g10028, Peinf101Scf00015g01024, Peinf101Scf02318g08007, Peinf101Scf00152g02016, Peinf101Scf00393g02018, Peinf101Scf02318g00010, Peinf101Scf00665g22048, Peinf101Scf00736g04017, Peinf101Scf02578g01005, Peinf101Scf00121g06005, Peinf101Scf00391g01014, Peinf101Scf00959g07010, Peinf101Scf00151g15028, Peinf101Scf03731g00034, Peinf101Scf00175g14019, Peinf101Scf01622g00025, Peinf101Scf00439g00015, Peinf101Scf01180g05016, Peinf101Scf00601g00006, Peinf101Ctg13787000g00004, Peinf101Scf00482g02007, Peinf101Scf02717g00007, Peinf101Scf00345g05021, Peinf101Scf00458g02015, Peinf101Scf00035g22003,
Peinf101Scf00193g12013, Peinf101Scf00974g22010, Peinf101Scf00905g02013, Peinf101Scf00138g04010, Peinf101Scf01538g01016, Peinf101Scf00926g02010, Peinf101Scf03850g00016, Peinf101Scf04103g00072, Peinf101Scf00961g05014, Peinf101Scf00480g09005, Peinf101Scf01564g00019, Peinf101Scf00569g06025, Peinf101Scf00022g05035, Peinf101Scf02573g01017, Peinf101Scf01633g11008, Peinf101Scf00763g01026, Peinf101Scf01556g09027, Peinf101Scf00459g01015, Peinf101Scf00039g19005, Peinf101Scf01164g02026, Peinf101Scf01848g00034, Peinf101Scf00199g19017, Peinf101Scf01502g02021, Peinf101Scf01556g01038, Peinf101Scf00373g22015,
Peinf101Scf00265g01024, Peinf101Scf01020g02007, Peinf101Scf00558g02017, Peinf101Scf00500g11028, Peinf101Scf00262g04017, Peinf101Scf00778g11020, Peinf101Scf02756g00030, Peinf101Ctg13768748g00002, Peinf101Scf00456g03018, Peinf101Scf03728g00004, Peinf101Scf04155g00014, Peinf101Scf07196g00004, Peinf101Scf01917g02011, Peinf101Scf02217g00036, Peinf101Scf07249g00003, Peinf101Scf00982g06004, Peinf101Scf02958g00002, Peinf101Scf05207g00013, Peinf101Scf04624g00007, Peinf101Scf05053g00004, Peinf101Scf03029g02021, Peinf101Scf01044g02005, Peinf101Scf01794g16003, Peinf101Scf01453g00004, Peinf101Scf00227g07002,
Peinf101Scf01836g05025, Peinf101Scf11072g00004, Peinf101Scf00236g30004, Peinf101Scf04918g00007, Peinf101Scf00629g07021, Peinf101Scf00373g38010, Peinf101Scf02161g00044, Peinf101Scf00144g01012, Peinf101Scf00049g13028, Peinf101Scf00650g07037, Peinf101Scf00527g09013, Peinf101Scf00229t15001, Peinf101Scf00753g15010, Peinf101Scf01482g06036, Peinf101Scf01356g00033, Peinf101Scf00520g07009, Peinf101Scf02166g00009, Peinf101Scf00586g00005, Peinf101Scf01648g02012, Peinf101Scf00699g02021, Peinf101Scf00506g05012, Peinf101Scf01077g17004, Peinf101Scf08365g00008, Peinf101Scf00125g04031, Peinf101Scf02920g00018,
Peinf101Scf00765g02014, Peinf101Scf01556g05054, Peinf101Scf02142g00001, Peinf101Scf03443g01038, Peinf101Scf01803g02003, Peinf101Scf00177g02020, Peinf101Scf02689g01024, Peinf101Scf00066g02056, Peinf101Scf00073g01020, Peinf101Scf02506g00019, Peinf101Scf04055g00018, Peinf101Scf00845g00008, Peinf101Scf00060g12003, Peinf101Scf01163g03021, Peinf101Scf00473g01012, Peinf101Scf00231g03019, Peinf101Scf19102g00002, Peinf101Scf01077g13022, Peinf101Scf01063g02012, Peinf101Scf01633g02005, Peinf101Scf00251g23017, Peinf101Scf00714g05018, Peinf101Scf00318g16026, Peinf101Scf00427g02012, Peinf101Scf01767g01041,
Peinf101Scf01059g01003, Peinf101Ctg13668109g00001, Peinf101Scf01996g01023, Peinf101Ctg13775768g00003, Peinf101Scf00664g08011, Peinf101Scf00838g06003, Peinf101Scf03171g04003, Peinf101Scf00227g02003, Peinf101Scf00359g00019, Peinf101Scf01172g02030, Peinf101Scf01294g03038, Peinf101Scf00004g01003, Peinf101Scf02507g00034, Peinf101Scf01142g10054, Peinf101Scf01068g01018, Peinf101Scf00629g06006, Peinf101Scf00415g17028, Peinf101Scf01889g02034, Peinf101Scf03679g00023, Peinf101Scf02695g02052, Peinf101Scf00641g01035, Peinf101Scf01605g01023, Peinf101Scf01291g04009, Peinf101Scf00363g04026, Peinf101Scf01168g02012,
Peinf101Scf00544g03002, Peinf101Scf00829g00015, Peinf101Scf00178g02022, Peinf101Scf00809g00018, Peinf101Scf01278g09076, Peinf101Scf01456g02005, Peinf101Scf00437g10020, Peinf101Scf07181g00001, Peinf101Scf00732g01021, Peinf101Scf01380g06007, Peinf101Scf08862g00002, Peinf101Scf00461g04020, Peinf101Scf02365g00030, Peinf101Scf00229g20030, Peinf101Scf02318g03047, Peinf101Scf00457g09037, Peinf101Scf00392g01021, Peinf101Scf00418g09031, Peinf101Scf01098g00004, Peinf101Scf02544g00007, Peinf101Scf02353g01027, Peinf101Scf02545g00011, Peinf101Scf02367g00008, Peinf101Scf01734g03013, Peinf101Scf01168g03024,
Peinf101Scf03596g00019, Peinf101Scf16700g00004, Peinf101Scf00199g14013, Peinf101Scf01460g00001, Peinf101Scf01707g00007, Peinf101Scf01889g05015, Peinf101Scf00081g00016, Peinf101Scf07921g00009, Peinf101Scf00278g05051, Peinf101Scf01115g00015, Peinf101Scf05489g00005, Peinf101Scf00901g02008, Peinf101Scf06604g00003, Peinf101Scf05988g00014, Peinf101Scf02263g00009, Peinf101Scf00758g00009, Peinf101Scf01254g07011, Peinf101Scf00554g03013, Peinf101Scf01206g00017, Peinf101Scf01199g14006, Peinf101Scf01556g02006, Peinf101Scf00172g11018, Peinf101Scf00500g19025, Peinf101Scf00736g11006, Peinf101Scf00594g12001,
Peinf101Scf05074g00001, Peinf101Scf00337g05044, Peinf101Scf01219g00011, Peinf101Scf02762g01016, Peinf101Scf00394g07018, Peinf101Scf00546g02013, Peinf101Scf00191g47005, Peinf101Scf01134g02007, Peinf101Scf00244g15002, Peinf101Scf00766g06014, Peinf101Scf01533g05067, Peinf101Scf00200g14001, Peinf101Scf03618g00005, Peinf101Scf00003g00010, Peinf101Scf00261g13017, Peinf101Scf03315g01016, Peinf101Scf05738g00029, Peinf101Scf01770g01020, Peinf101Scf00397g04004, Peinf101Scf00845g01014, Peinf101Scf00743g02029, Peinf101Scf03920g00004, Peinf101Scf13917g00004, Peinf101Scf00457t28001, Peinf101Scf00395g05015,
Peinf101Scf00019g02023, Peinf101Scf00956g05002, Peinf101Scf00236g13026, Peinf101Scf00150g11010, Peinf101Scf04011g00019, Peinf101Scf01429g00014, Peinf101Scf00049t16003, Peinf101Ctg13821203g00001, Peinf101Scf00620g00006, Peinf101Scf01427g03014, Peinf101Scf00142t11001, Peinf101Scf12511g00008, Peinf101Scf01360g01005, Peinf101Scf00898g02013, Peinf101Scf00546g03015, Peinf101Scf00461g01024, Peinf101Scf00192g05006, Peinf101Scf03887g00004, Peinf101Scf15691g00004, Peinf101Ctg13770776g00003, Peinf101Scf02075g00009, Peinf101Scf00111g00031, Peinf101Scf00992g03001, Peinf101Scf01783g00004, Peinf101Scf02395g02007,
Peinf101Scf00116g11046, Peinf101Scf00436g02023, Peinf101Scf00073g12018, Peinf101Scf00039g18001, Peinf101Scf07153g00011, Peinf101Scf00747g00016, Peinf101Scf00650g13047, Peinf101Scf00680g06003, Peinf101Scf02823g00030, Peinf101Scf00889g17007, Peinf101Scf00384g02004, Peinf101Scf00415g17029, Peinf101Scf01444g01006, Peinf101Scf03060g00022, Peinf101Scf00269g01010, Peinf101Scf04901g00005, Peinf101Scf00791g02013, Peinf101Scf00480g05014, Peinf101Scf00569g09013, Peinf101Scf03078g00008, Peinf101Scf01077g15004, Peinf101Scf01836g08018, Peinf101Scf01659g00005, Peinf101Scf02789g00002, Peinf101Scf00734g01018,
Peinf101Scf02288g05013, Peinf101Scf00889g05025, Peinf101Scf01139g00005, Peinf101Scf00142g08001, Peinf101Scf04326g00003, Peinf101Scf01553g03017, Peinf101Scf01221g00015, Peinf101Scf00458g03042, Peinf101Scf00236g27024, Peinf101Scf01175g05036, Peinf101Scf01633g08028, Peinf101Scf00277g10003, Peinf101Scf00382g12002, Peinf101Scf00089g03008, Peinf101Scf00536g04016, Peinf101Scf01186g03003, Peinf101Scf00176g02001, Peinf101Scf00019g01005, Peinf101Scf04104g00004, Peinf101Scf00116g01010, Peinf101Scf00961g06025, Peinf101Scf01271g06034, Peinf101Scf00888g04015, Peinf101Scf00336g23037, Peinf101Scf00437g01004,
Peinf101Scf00792g06002, Peinf101Scf00713g07020, Peinf101Scf00227g05007, Peinf101Scf04561g00004, Peinf101Scf07448g00010, Peinf101Scf02892g00022, Peinf101Scf02506g00005, Peinf101Scf01626g00002, Peinf101Scf02353g01034, Peinf101Scf00413g13042, Peinf101Scf00947g08016, Peinf101Scf00034g02009, Peinf101Scf00914g02005, Peinf101Ctg12958047g00001, Peinf101Scf00307g01015, Peinf101Scf00094g12004, Peinf101Scf07041g00007, Peinf101Scf03526g01038, Peinf101Scf03747g01038, Peinf101Scf00543g01019, Peinf101Scf00500g18029, Peinf101Scf02793g00017, Peinf101Scf00857g07014, Peinf101Scf01468g05020, Peinf101Scf04211g00006,
Peinf101Scf01016g08020, Peinf101Scf00321g05021, Peinf101Scf01602g03002, Peinf101Scf01155g01018, Peinf101Scf00357g06030, Peinf101Scf00150g07015, Peinf101Scf00594g12002, Peinf101Scf02770g01012, Peinf101Scf01218g13013, Peinf101Scf00055g07021, Peinf101Scf00373g18020, Peinf101Scf00396g00032, Peinf101Scf00178g02025, Peinf101Scf00083g00015, Peinf101Scf00661g02041, Peinf101Scf04373g00029, Peinf101Scf00227g04011, Peinf101Scf00071g07017, Peinf101Scf02920g02058, Peinf101Scf05095g00025, Peinf101Scf00606g02004, Peinf101Scf00962g23029, Peinf101Scf00776g00030, Peinf101Scf02613g01007, Peinf101Scf00288g04006,
Peinf101Scf00310g01003, Peinf101Scf01269g00015, Peinf101Scf00405g18027, Peinf101Scf01633g01008, Peinf101Scf00056g18034, Peinf101Scf01063g08004, Peinf101Scf01574g02005, Peinf101Scf01737g02005, Peinf101Scf00172g05003, Peinf101Scf00671g01004, Peinf101Scf01533g05013, Peinf101Scf01166g04025, Peinf101Scf00427g07011, Peinf101Scf00170g02019, Peinf101Scf00229g13015, Peinf101Scf00650g25004, Peinf101Scf00736g29005, Peinf101Scf04560g00018, Peinf101Scf06810g00024, Peinf101Scf00548g02018, Peinf101Scf00482g06042, Peinf101Scf03679g01004, Peinf101Scf00889g07007, Peinf101Scf01005g03024, Peinf101Scf02242g01030,
Peinf101Scf01123g04006, Peinf101Scf02204g02017, Peinf101Scf00992g04022, Peinf101Scf02215g01028, Peinf101Scf00442g00013, Peinf101Scf08693g00027, Peinf101Scf01734g02004, Peinf101Scf00078g04011, Peinf101Scf00633g06025, Peinf101Scf03275g01004, Peinf101Scf01427g06004, Peinf101Scf00376g00017, Peinf101Scf00082g23022, Peinf101Scf00073g15002, Peinf101Scf01533g05053, Peinf101Scf01292g02001, Peinf101Scf00038g01014, Peinf101Scf00039g13004, Peinf101Scf00582g03006, Peinf101Scf00175g15001, Peinf101Scf02692g00011, Peinf101Scf00300g10012, Peinf101Scf00753g11014, Peinf101Scf12361g00001, Peinf101Scf00487g18015,
Peinf101Scf02326t03001, Peinf101Scf00753g18019, Peinf101Scf01889g13044, Peinf101Scf01275g01003, Peinf101Scf00019t10002, Peinf101Scf01282g01010, Peinf101Scf00335g05003, Peinf101Scf02470g00016, Peinf101Scf03182g00019, Peinf101Scf00661g00022, Peinf101Scf00982g06019, Peinf101Scf00850g01009, Peinf101Scf02621g00016, Peinf101Scf00445g22020, Peinf101Scf01392g02012, Peinf101Scf00038g06001, Peinf101Scf01267g05018, Peinf101Scf00538g01003, Peinf101Scf00148g05021, Peinf101Scf01803g01001, Peinf101Scf00500g01009, Peinf101Scf01063g05008, Peinf101Scf00232g02028, Peinf101Scf00281g03005, Peinf101Scf00966g00008
